Protein glycosylation in Nocardia fluminea

Class: Protein modification. Proteins placed by automatic annotation (unreviewed entries).

Other members. Genes: ATK86_4099 (A0A2N3VDJ5)
